ABA biosynthesis and mediated signaling

Organism: Phaseolus vulgaris
Source: Plant Reactome R-PVU-3899368

Inferred computationally, by protein orthology, from the curated rice pathway; names of forms and residue numbers follow that pathway's proteins.

Parent pathway: Hormone signaling, transport, and metabolism
Sub-pathways:
- Abscisic acid biosynthesis
- Abscisic acid (ABA) mediated signaling

Members (sub-pathways included) (19): LOC137807202, LOC137808759, LOC137810141, LOC137815010, LOC137816664, LOC137820244, LOC137821326, LOC137823412, LOC137823413, LOC137825507, LOC137826196, LOC137832373, LOC137834822, NCED3, OST1, PHAVU_005G031600g, PHAVU_007G198800g, PHAVU_011G1818001g, SNRK2.3